MapMan bin: RNA processing > pre-mRNA splicing > spliceosome assembly and disassembly > RNA helicase activities
Species: Brassica oleracea
Database: MapMan bin assignment (PLAZA 5.0)
Identifier: 16.2.7.1
Parent bin: RNA processing > pre-mRNA splicing > spliceosome assembly and disassembly
Child terms with annotated genes: RNA processing > pre-mRNA splicing > spliceosome assembly and disassembly > RNA helicase activities > RNA helicase (Prp5) (1); RNA processing > pre-mRNA splicing > spliceosome assembly and disassembly > RNA helicase activities > RNA helicase (Prp28) (2); RNA processing > pre-mRNA splicing > spliceosome assembly and disassembly > RNA helicase activities > RNA helicase (Brr2) (7); RNA processing > pre-mRNA splicing > spliceosome assembly and disassembly > RNA helicase activities > RNA helicase (Prp2) (2); RNA processing > pre-mRNA splicing > spliceosome assembly and disassembly > RNA helicase activities > RNA helicase (Prp16) (1); RNA processing > pre-mRNA splicing > spliceosome assembly and disassembly > RNA helicase activities > RNA helicase (Prp22) (2)

RNA processing > pre-mRNA splicing > spliceosome assembly and disassembly > RNA helicase activities > RNA helicase (Prp5) (1):
BolC5t30657H

RNA processing > pre-mRNA splicing > spliceosome assembly and disassembly > RNA helicase activities > RNA helicase (Prp28) (2):
BolC4t27797H, BolC3t14585H

RNA processing > pre-mRNA splicing > spliceosome assembly and disassembly > RNA helicase activities > RNA helicase (Brr2) (7):
- BolC2t07803H
- BolC3t15183H
- BolC1t05557H
- BolC7t42794H
- BolC3t20725H
- BolC2t12187H
- BolC2t09659H

RNA processing > pre-mRNA splicing > spliceosome assembly and disassembly > RNA helicase activities > RNA helicase (Prp2) (2):
BolC1t02541H, BolC5t32583H

RNA processing > pre-mRNA splicing > spliceosome assembly and disassembly > RNA helicase activities > RNA helicase (Prp16) (1):
- BolC2t06530H

RNA processing > pre-mRNA splicing > spliceosome assembly and disassembly > RNA helicase activities > RNA helicase (Prp22) (2):
- BolC3t19549H
- BolC5t31194H
